# Photosynthesis > calvin cycle > ribulose-1,5-bisphosphat carboxylase/oxygenase (RuBisCo) activity > RuBisCo assembly > assembly factor (RAF1)

Organism: Saccharum spontaneum
Source: MapMan bin assignment (PLAZA 5.0)

Genes assigned to this bin (2):
- Sspon.05G0000680-1A
- Sspon.05G0000680-2D

Identifier: 1.2.1.2.5
Parent bin: Photosynthesis > calvin cycle > ribulose-1,5-bisphosphat carboxylase/oxygenase (RuBisCo) activity > RuBisCo assembly
